One subsystem of Gut microbiome atlas model msp_0867, a genome-scale metabolic model of unclassified Clostridiales 5 (metagenomic species pangenome msp_0867): 13 reactions.
The model file names no subsystems; reactions are grouped by the subsystem or pathway that their identifiers have in BiGG, VMH, KEGG or MetaCyc, so a group may be only a fragment of its pathway.

- NADH + H+ + D-Glyceraldehyde → NAD + Glycerol in the cytosol. Glycerol:NAD+ oxidoreductase (EC 1.1.1.1, 1.1.1.2, 1.1.1.21, 1.1.1.72), no gene assigned.
- ATP + Glycerol → ADP + Glycerol-3-phosphate in the cytosol. ATP:glycerol 3-phosphotransferase (EC 2.7.1.30), no gene assigned.
- Glycerol-3-phosphate + Acyl-CoA → CoA + 1-Acyl-sn-glycerol 3-phosphate in the cytosol. acyl-CoA:sn-glycerol-3-phosphate 1-O-acyltransferase (EC 2.3.1.15), no gene assigned.
- 1-Acyl-sn-glycerol 3-phosphate + Acyl-CoA → CoA + 1,2-diacyl-sn-glycerol 3-phosphate in the cytosol. 1-acylglycerol-3-phosphate O-acyltransferase (EC 2.3.1.51), no gene assigned.
- NADPH + H+ + D-Glyceraldehyde → NADP + Glycerol in the cytosol. Glycerol:NADP+ oxidoreductase (EC 1.1.1.1, 1.1.1.2, 1.1.1.21, 1.1.1.72), no gene assigned.
- H2O + Glyceride → Carboxylic acid + H+ + Glycerol in the cytosol. Glycerol-ester acylhydrolase (EC 3.1.1.23, 3.1.1.79), no gene assigned.
- H2O + NAD + D-Glyceraldehyde → NADH + 2 H+ + Glycerate in the cytosol. D-Glyceraldehyde:NAD+ oxidoreductase (EC 1.2.1.3), no gene assigned.
- H2O + DGDG → Galactose + MGDG in the cytosol. Digalactosyl-diacylglycerol galactohydrolase (EC 3.2.1.22), no gene assigned.
- ATP + 1,2-Diacyl-sn-glycerol → ADP + 1,2-diacyl-sn-glycerol 3-phosphate in the cytosol. ATP:1,2-diacylglycerol 3-phosphotransferase (EC 2.7.1.107), no gene assigned.
- UDP-glucose + 1,2-Diacyl-sn-glycerol ⇌ UDP + Glcbeta1->3acyl2Gro in the cytosol. UDPglucose:1,2-diacylglycerol 3-D-glucosyltransferase (EC 2.4.1.157), no gene assigned.
- UDP-glucose + Glcbeta1->3acyl2Gro ⇌ UDP + Diglucosyl-diacylglycerol in the cytosol. Diglucosyl diacylglycerol synthase (EC 2.4.1.-), no gene assigned.
- Phosphatidylglycerol + Diglucosyl-diacylglycerol ⇌ 1,2-Diacyl-sn-glycerol + Glycerophosphoglycoglycerolipid in the cytosol. Phosphatidylglycerol:membrane-derived-oligosaccharide-D-glucose (EC 2.7.8.20), no gene assigned.
- UDP-6-sulfoquinovose + 1,2-Diacyl-sn-glycerol ⇌ UDP + SQDG in the cytosol. UDP-sulfoquinovose:diacylglycerol alpha-D-sulfoquinovosyltransferase (EC 2.4.1.-), no gene assigned.

Subsystem: Glycerolipid metabolism